L-tryptophan degradation via kynurenine pathway in Pseudoxanthomonas taiwanensis J19

Class: Amino-acid degradation. Proteins placed by automatic annotation (unreviewed entries).

Sub-pathway: L-kynurenine from L-tryptophan
Step 1 of 2: tryptophan 2,3-dioxygenase (EC 1.13.11.11). Genes: kynA (L613_000300000450, A0A562DKU8)
  L-tryptophan + O2 = N-formyl-L-kynurenine [RHEA:24536]
